One subsystem of EMBL GEMs Melissococcus plutonius S1, a genome-scale metabolic model of Melissococcus plutonius S1: 4 reactions.
The model file names no subsystems; reactions are grouped by the subsystem or pathway that their identifiers have in BiGG, VMH, KEGG or MetaCyc, so a group may be only a fragment of its pathway.

1. FAO10
   ATP + 9 CoA + 7 FAD + 8 H2O + 8 NAD+ + Octadecenoate (n-C18:1) => 9 Acetyl-CoA + AMP + 7 FADH2 + 8 H+ + 8 NADH + Diphosphate  (cytosol)

2. PLCD
   H2O + Phosphatidyl 1D myo inositol => 1,2-Diacyl-sn-glycerol (dihexadecanoyl, n-C16:0) + H+ + 1D-myo-Inositol 1-phosphate  (cytosol)

3. PLIPA1E180, EC 3.1.1.32
   H2O + Phosphatidylethanolamine (dioctadecanoyl, n-C18:0) => 2-Acyl-sn-glycero-3-phosphoethanolamine (n-C18:0) + H+ + Octadecanoate (n-C18:0)  (cytosol)

4. Fatty acid oxidation (octadecanoate)
   ATP + 9 CoA + 8 FAD + 8 H2O + 8 NAD+ + Octadecanoate (n-C18:0) => 9 Acetyl-CoA + AMP + 8 FADH2 + 8 H+ + 8 NADH + Diphosphate  (cytosol)

Subsystem: Fatty Acid Metabolism